Pathway: Valine, leucine and isoleucine degradation - Natrinema versiforme
KEGG pathway nvr00280
Organism: Natrinema versiforme (Prokaryotes > Archaea > Methanobacteriota > Natrinema)
Derived from the reference map by orthology, which does not show that the pathway is active here.
Class: Metabolism > Amino acid metabolism

Propanoyl-CoA metabolism, propanoyl-CoA => succinyl-CoA (module M00741, complete in this genome)
Step 1: Propanoyl-CoA => (S)-Methylmalonyl-CoA. ATP + Propanoyl-CoA + HCO3- <=> ADP + Orthophosphate + (S)-Methylmalonyl-CoA (R01859, EC 6.4.1.3). Catalysed by acetyl-CoA/propionyl-CoA/long-chain acyl-CoA carboxylase, biotin carboxylase, biotin carboxyl carrier protein: FEJ81_05755, FEJ81_11560; acetyl-CoA/propionyl-CoA carboxylase carboxyl transferase subunit: FEJ81_11575; acetyl-CoA/propionyl-CoA carboxylase, PccX subunit: FEJ81_11570.
Step 2: (S)-Methylmalonyl-CoA <=> (R)-Methylmalonyl-CoA. (R)-Methylmalonyl-CoA <=> (S)-Methylmalonyl-CoA (R02765, EC 5.1.99.1). Catalysed by methylmalonyl-CoA/ethylmalonyl-CoA epimerase: mce (FEJ81_09320).
Step 3: (R)-Methylmalonyl-CoA <=> Succinyl-CoA (R00833, EC 5.4.99.2). Catalysed by methylmalonyl-CoA mutase, N-terminal domain: FEJ81_09335, FEJ81_12915; methylmalonyl-CoA mutase, C-terminal domain: FEJ81_13240.

Leucine degradation, leucine => acetoacetate + acetyl-CoA (module M00036, partly present)
Step 1: L-Leucine <=> 4-Methyl-2-oxopentanoate. L-Leucine + 2-Oxoglutarate <=> 4-Methyl-2-oxopentanoate + L-Glutamate (R01090, EC 2.6.1.42). Catalysed by branched-chain amino acid aminotransferase: FEJ81_05355, FEJ81_15625.
Step 2: 4-Methyl-2-oxopentanoate + Enzyme N6-(lipoyl)lysine => [Dihydrolipoyllysine-residue (2-methylpropanoyl)transferase] S-(3-methylbutanoyl)dihydrolipoyllysine. 4-Methyl-2-oxopentanoate + Thiamin diphosphate <=> 3-Methyl-1-hydroxybutyl-ThPP + CO2 (R07601, EC 1.2.4.4). Catalysed by 2-oxoisovalerate dehydrogenase E1 component: pdhA (FEJ81_04080). Then: 3-Methyl-1-hydroxybutyl-ThPP + Enzyme N6-(lipoyl)lysine <=> [Dihydrolipoyllysine-residue (2-methylpropanoyl)transferase] S-(3-methylbutanoyl)dihydrolipoyllysine + Thiamin diphosphate (R07602, EC 1.2.4.4). Catalysed by 2-oxoisovalerate dehydrogenase E1 component: pdhA.
Step 3: [Dihydrolipoyllysine-residue (2-methylpropanoyl)transferase] S-(3-methylbutanoyl)dihydrolipoyllysine => 3-Methylbutanoyl-CoA + Enzyme N6-(dihydrolipoyl)lysine. Reaction R04097. No gene is listed for this step.
Step 4: Enzyme N6-(dihydrolipoyl)lysine => Enzyme N6-(lipoyl)lysine. Enzyme N6-(dihydrolipoyl)lysine + NAD+ <=> Enzyme N6-(lipoyl)lysine + NADH + H+ (R07618, EC 1.8.1.4). Catalysed by dihydrolipoyl dehydrogenase: lpdA (FEJ81_01290).
Step 5: From the product of step 3: 3-Methylbutanoyl-CoA => 3-Methylcrotonyl-CoA. 3-Methylbutanoyl-CoA + FAD <=> 3-Methylcrotonyl-CoA + FADH2 (R04095, EC 1.3.8.7). Catalysed by acyl-CoA dehydrogenase: FEJ81_12180, FEJ81_17105.
Step 6: 3-Methylcrotonyl-CoA => 3-Methylglutaconyl-CoA. Reaction R04138. No gene is listed for this step.
Step 7: 3-Methylglutaconyl-CoA <=> (S)-3-Hydroxy-3-methylglutaryl-CoA. Reaction R02085. No gene is listed for this step.
Step 8: (S)-3-Hydroxy-3-methylglutaryl-CoA => Acetoacetate. (S)-3-Hydroxy-3-methylglutaryl-CoA <=> Acetyl-CoA + Acetoacetate (R01360, EC 4.1.3.4). Catalysed by hydroxymethylglutaryl-CoA lyase: FEJ81_22625.

Further reactions
  3-Methyl-2-oxobutanoic acid + Thiamin diphosphate => 2-Methyl-1-hydroxypropyl-ThPP. 3-Methyl-2-oxobutanoic acid + Thiamin diphosphate <=> 2-Methyl-1-hydroxypropyl-ThPP + CO2 (R07599, EC 1.2.4.4). Catalysed by 2-oxoisovalerate dehydrogenase E1 component: pdhA.
  2-Methyl-1-hydroxypropyl-ThPP + Enzyme N6-(lipoyl)lysine <=> [Dihydrolipoyllysine-residue (2-methylpropanoyl)transferase] S-(2-methylpropanoyl)dihydrolipoyllysine + Thiamin diphosphate (R07600, EC 1.2.4.4). Catalysed by 2-oxoisovalerate dehydrogenase E1 component: pdhA.
  (S)-3-Methyl-2-oxopentanoic acid + Thiamin diphosphate => 2-Methyl-1-hydroxybutyl-ThPP. (S)-3-Methyl-2-oxopentanoic acid + Thiamin diphosphate <=> 2-Methyl-1-hydroxybutyl-ThPP + CO2 (R07603, EC 1.2.4.4). Catalysed by 2-oxoisovalerate dehydrogenase E1 component: pdhA.
  Enzyme N6-(lipoyl)lysine + 2-Methyl-1-hydroxybutyl-ThPP => [Dihydrolipoyllysine-residue (2-methylpropanoyl)transferase] S-(2-methylbutanoyl)dihydrolipoyllysine + Thiamin diphosphate. 2-Methyl-1-hydroxybutyl-ThPP + Enzyme N6-(lipoyl)lysine <=> [Dihydrolipoyllysine-residue (2-methylpropanoyl)transferase] S-(2-methylbutanoyl)dihydrolipoyllysine + Thiamin diphosphate (R07604, EC 1.2.4.4). Catalysed by 2-oxoisovalerate dehydrogenase E1 component: pdhA.
  (S)-2-Methylbutanoyl-CoA => 2-Methylbut-2-enoyl-CoA. (S)-2-Methylbutanoyl-CoA + Acceptor <=> 2-Methylbut-2-enoyl-CoA + Reduced acceptor (R03172, EC 1.3.8.7). Catalysed by acyl-CoA dehydrogenase: FEJ81_12180, FEJ81_17105.
  2-Methylacetoacetyl-CoA => Propanoyl-CoA + Acetyl-CoA. Propanoyl-CoA + Acetyl-CoA <=> CoA + 2-Methylacetoacetyl-CoA (R00927, EC 2.3.1.16). Catalysed by acetyl-CoA acyltransferase: FEJ81_13675, FEJ81_17055, FEJ81_17185.
  Acetyl-CoA <=> Acetoacetyl-CoA. 2 Acetyl-CoA <=> CoA + Acetoacetyl-CoA (R00238, EC 2.3.1.16, 2.3.1.9). Catalysed by acetyl-CoA C-acetyltransferase: FEJ81_10005, FEJ81_11475, FEJ81_13260, FEJ81_19745; acetyl-CoA acyltransferase: FEJ81_13675, FEJ81_17055, FEJ81_17185.
  Acetyl-CoA + Acetoacetyl-CoA => (S)-3-Hydroxy-3-methylglutaryl-CoA. (S)-3-Hydroxy-3-methylglutaryl-CoA + CoA <=> Acetyl-CoA + H2O + Acetoacetyl-CoA (R01978, EC 2.3.3.10). Catalysed by hydroxymethylglutaryl-CoA synthase: FEJ81_08085, FEJ81_10010.
  2-Methylpropanoyl-CoA => 2-Methylprop-2-enoyl-CoA. 2-Methylpropanoyl-CoA + Acceptor <=> 2-Methylprop-2-enoyl-CoA + Reduced acceptor (R02661, EC 1.3.8.7). Catalysed by acyl-CoA dehydrogenase: FEJ81_12180, FEJ81_17105.
  (S)-Methylmalonate semialdehyde => Methylmalonate. (S)-Methylmalonate semialdehyde + NAD+ + H2O <=> Methylmalonate + NADH + H+ (R03869, EC 1.2.1.3). Catalysed by aldehyde dehydrogenase (NAD+): FEJ81_08050, FEJ81_13460, FEJ81_16390, FEJ81_17325, FEJ81_21220, FEJ81_21490.
  L-Valine <=> 3-Methyl-2-oxobutanoic acid. L-Valine + 2-Oxoglutarate <=> 3-Methyl-2-oxobutanoic acid + L-Glutamate (R01214, EC 2.6.1.42). Catalysed by branched-chain amino acid aminotransferase: FEJ81_05355, FEJ81_15625.
  L-Isoleucine <=> (S)-3-Methyl-2-oxopentanoic acid. L-Isoleucine + 2-Oxoglutarate <=> (S)-3-Methyl-2-oxopentanoic acid + L-Glutamate (R02199, EC 2.6.1.42). Catalysed by branched-chain amino acid aminotransferase: FEJ81_05355, FEJ81_15625.
  L-3-Aminoisobutanoate <=> (S)-Methylmalonate semialdehyde. L-3-Aminoisobutanoate + 2-Oxoglutarate <=> (S)-Methylmalonate semialdehyde + L-Glutamate (R04188, EC 2.6.1.22). Catalysed by 4-aminobutyrate aminotransferase / (S)-3-amino-2-methylpropionate transaminase / 5-aminovalerate transaminase: FEJ81_05760.

Modules complete in this genome
  Propanoyl-CoA metabolism, propanoyl-CoA => succinyl-CoA (M00741)
